Organism: Carica papaya
Source: MapMan bin assignment (PLAZA 5.0)

Genes assigned to this bin (1):
- Cpa.g.sc36.67

MapMan bin: Nucleotide metabolism > deoxynucleotides > catabolism > deoxyuridine triphosphatase (DUT)
Identifier: 6.3.3.2
Parent bin: Nucleotide metabolism > deoxynucleotides > catabolism
